Lipid IV(A) biosynthesis in Alcanivorax profundi

Class: Glycolipid biosynthesis. Proteins placed by automatic annotation (unreviewed entries).

Sub-pathway: lipid IV(A) from (3R)-3-hydroxytetradecanoyl-[acyl-carrier-protein] and UDP-N-acetyl-alpha-D-glucosamine
Step 1 of 6: acyl-[acyl-carrier-protein]--UDP-N-acetylglucosamine O-acyltransferase (EC 2.3.1.129). Genes: lpxA (D4A39_03115, A0A418Y2T0)
  a (3R)-hydroxyacyl-[ACP] + UDP-N-acetyl-alpha-D-glucosamine = a UDP-3-O-[(3R)-3-hydroxyacyl]-N-acetyl-alpha-D-glucosamine + holo-[ACP] [RHEA:67812]
Step 2 of 6: UDP-3-O-acyl-N-acetylglucosamine deacetylase (EC 3.5.1.108). Genes: lpxC (D4A39_13335, A0A418XVN5)
  a UDP-3-O-[(3R)-3-hydroxyacyl]-N-acetyl-alpha-D-glucosamine + H2O = a UDP-3-O-[(3R)-3-hydroxyacyl]-alpha-D-glucosamine + acetate [RHEA:67816]
Step 4 of 6: UDP-2,3-diacylglucosamine diphosphatase (EC 3.6.1.54). Genes: lpxH (D4A39_04815, A0A418Y3L6)
  UDP-2-N,3-O-bis[(3R)-3-hydroxytetradecanoyl]-alpha-D-glucosamine + H2O = 2-N,3-O-bis[(3R)-3-hydroxytetradecanoyl]-alpha-D-glucosaminyl 1-phosphate + UMP + 2 H(+) [RHEA:25213]
Step 6 of 6: tetraacyldisaccharide 4'-kinase (EC 2.7.1.130). Genes: lpxK (D4A39_02530, A0A418Y2L1)
  a lipid A disaccharide + ATP = a lipid IVA + ADP + H(+) [RHEA:67840]
